Organism: Oryza nivara
Source: PlantRegMap
Method: promoter scan with the factor's binding motif, no further support

Genes with the motif in their promoter (394):
ONIVA09G15340, ONIVA05G26080, ONIVA10G18560, ONIVA03G30690, ONIVA02G14860, ONIVA07G13540, ONIVA04G26230, ONIVA01G12170, ONIVA04G24790, ONIVA01G36860, ONIVA08G21800, ONIVA03G42800, ONIVA08G14850, ONIVA03G26710, ONIVA02G08760, ONIVA11G01880, ONIVA05G12860, ONIVA03G30100, ONIVA07G10130, ONIVA06G22390, ONIVA06G04690, ONIVA02G12720, ONIVA08G18080, ONIVA03G07540, ONIVA09G17230,
ONIVA08G24080, ONIVA01G10580, ONIVA11G20200, ONIVA01G18410, ONIVA03G17210, ONIVA02G41200, ONIVA07G03810, ONIVA01G47210, ONIVA05G23310, ONIVA10G09700, ONIVA09G15330, ONIVA08G04780, ONIVA02G08750, EPlONIG00000001346, ONIVA08G22590, ONIVA10G01540, ONIVA11G14280, EPlONIG00000000950, ONIVA06G01310, ONIVA02G01970, ONIVA01G01300, ONIVA10G20580, ONIVA02G15330, ONIVA04G06020, ONIVA05G00700,
ONIVA11G20030, ONIVA06G09440, ONIVA07G26210, ONIVA12G09110, ONIVA10G05660, ONIVA12G03370, ONIVA09G13010, ONIVA04G07170, ONIVA07G24050, ONIVA03G40260, ONIVA08G13480, ONIVA04G10860, ONIVA05G22310, ONIVA03G02560, ONIVA03G41430, ONIVA03G13580, ONIVA11G22070, ONIVA10G21250, ONIVA12G10360, ONIVA03G26160, ONIVA12G10560, ONIVA01G09520, ONIVA08G15820, ONIVA11G17880, ONIVA04G25960,
ONIVA08G10640, ONIVA04G20510, ONIVA06G09320, ONIVA01G14700, ONIVA09G16870, ONIVA06G14350, ONIVA11G17570, ONIVA01G29150, ONIVA05G23190, ONIVA10G11790, ONIVA05G07030, ONIVA03G05050, ONIVA05G02470, ONIVA03G07200, ONIVA02G09680, ONIVA03G19360, ONIVA05G05490, ONIVA03G24850, ONIVA07G20800, ONIVA05G04230, ONIVA04G05510, ONIVA06G15420, ONIVA09G09610, ONIVA02G22100, ONIVA10G18590,
ONIVA01G03500, ONIVA08G25500, ONIVA04G29040, ONIVA12G17490, ONIVA01G24020, ONIVA11G22530, ONIVA12G17730, ONIVA03G42630, ONIVA08G12330, ONIVA10G08460, ONIVA01G27600, ONIVA12G13220, ONIVA06G15290, ONIVA01G39740, ONIVA02G17730, ONIVA11G17320, ONIVA01G10880, ONIVA04G20430, ONIVA03G11760, ONIVA04G13200, ONIVA02G09290, ONIVA02G17690, ONIVA08G18860, ONIVA10G03450, ONIVA02G12380,
ONIVA12G04760, ONIVA08G21410, ONIVA06G28740, ONIVA07G00310, ONIVA08G13520, ONIVA07G23890, ONIVA02G30570, ONIVA11G03840, ONIVA07G04210, ONIVA09G11330, ONIVA07G00100, ONIVA02G24340, ONIVA07G27300, ONIVA03G17560, ONIVA04G01560, ONIVA07G00560, ONIVA01G44500, EPlONIG00000000173, ONIVA04G09310, ONIVA12G10820, ONIVA07G11720, ONIVA02G04580, ONIVA12G06140, ONIVA09G01950, ONIVA11G07950,
ONIVA06G08670, ONIVA08G24920, ONIVA09G16700, ONIVA08G15730, ONIVA02G01570, ONIVA06G02000, ONIVA04G01880, ONIVA06G20350, ONIVA01G00510, ONIVA02G35130, ONIVA08G02800, ONIVA06G11800, ONIVA08G26890, ONIVA07G13460, ONIVA12G12760, ONIVA01G30310, ONIVA10G21690, ONIVA04G16390, ONIVA07G26230, ONIVA04G23320, ONIVA01G02780, ONIVA03G36770, ONIVA08G14970, ONIVA07G18530, ONIVA03G15810,
ONIVA09G03120, ONIVA08G00280, ONIVA01G26020, ONIVA05G28850, ONIVA03G38490, ONIVA09G15430, ONIVA09G03490, ONIVA06G20510, ONIVA04G13260, ONIVA09G07530, ONIVA07G00750, ONIVA02G26910, ONIVA06G31000, ONIVA03G21060, ONIVA02G04300, ONIVA08G14430, ONIVA02G21510, ONIVA10G10200, ONIVA01G11230, ONIVA01G02940, ONIVA01G44480, ONIVA11G21900, ONIVA11G23060, ONIVA03G18220, ONIVA12G18100,
ONIVA02G39810, ONIVA04G13110, ONIVA03G13490, ONIVA03G05780, ONIVA12G18790, ONIVA10G10420, ONIVA02G16820, ONIVA05G15360, ONIVA06G13750, ONIVA01G14720, ONIVA04G21500, ONIVA05G21050, ONIVA02G27610, ONIVA01G00530, ONIVA05G02900, ONIVA03G41480, ONIVA06G19030, ONIVA01G03640, ONIVA11G06040, ONIVA04G21210, ONIVA03G09320, ONIVA10G12700, ONIVA01G24140, ONIVA01G30500, ONIVA04G19700,
ONIVA01G49680, ONIVA05G28370, ONIVA05G18690, ONIVA11G06470, ONIVA12G04650, ONIVA10G01730, EPlONIG00000001098, ONIVA09G20720, ONIVA03G26400, ONIVA02G16510, ONIVA02G12680, ONIVA11G21450, ONIVA12G16510, ONIVA04G09120, ONIVA01G23600, ONIVA09G01200, ONIVA02G19410, ONIVA06G07840, ONIVA08G10650, ONIVA10G14780, ONIVA07G02150, ONIVA01G04320, ONIVA01G29770, ONIVA01G15250, ONIVA04G26950,
EPlONIG00000001950, ONIVA12G00220, EPlONIG00000001183, ONIVA02G14220, ONIVA12G06160, ONIVA03G37590, ONIVA08G05750, ONIVA10G18610, ONIVA05G20890, ONIVA05G06760, ONIVA07G14760, ONIVA05G30080, ONIVA01G38620, ONIVA08G21750, ONIVA11G21930, ONIVA12G07340, ONIVA09G12360, ONIVA11G06050, ONIVA05G11630, ONIVA11G23130, ONIVA10G19040, ONIVA08G22340, ONIVA12G00830, ONIVA01G04290, ONIVA01G03850,
ONIVA01G11360, ONIVA11G09740, ONIVA02G35480, ONIVA02G11550, ONIVA02G27200, ONIVA01G24010, ONIVA05G20580, ONIVA04G06750, ONIVA03G26980, ONIVA05G13660, ONIVA01G42060, ONIVA09G14720, ONIVA06G01550, ONIVA05G06360, ONIVA08G14870, ONIVA07G21750, ONIVA03G16360, ONIVA06G03030, ONIVA07G14020, ONIVA12G16640, ONIVA07G25560, ONIVA12G18430, ONIVA06G28100, ONIVA12G05550, ONIVA02G14210,
ONIVA07G26070, EPlONIG00000001310, ONIVA01G10940, ONIVA07G26430, ONIVA02G08770, ONIVA05G04540, ONIVA07G26950, ONIVA08G06180, ONIVA01G02610, ONIVA06G26050, ONIVA05G04970, ONIVA01G08440, ONIVA04G29530, ONIVA01G43410, ONIVA05G02390, ONIVA04G17530, ONIVA01G06160, ONIVA06G28850, ONIVA03G40970, ONIVA03G33080, ONIVA03G34740, ONIVA08G22390, ONIVA04G03860, ONIVA06G00650, ONIVA06G02500,
ONIVA03G09020, ONIVA08G03830, ONIVA10G20730, ONIVA05G23800, ONIVA05G02070, ONIVA04G04200, ONIVA02G20390, ONIVA04G19290, ONIVA02G31910, ONIVA06G26910, ONIVA02G22310, ONIVA06G00290, ONIVA02G40970, ONIVA02G33450, ONIVA09G20130, EPlONIG00000001861, ONIVA04G22500, ONIVA03G35940, ONIVA03G39120, ONIVA05G10750, ONIVA04G25480, ONIVA02G18580, ONIVA04G26050, ONIVA04G16700, ONIVA07G25180,
ONIVA04G19870, ONIVA01G00740, ONIVA09G17360, EPlONIG00000001774, ONIVA03G02110, ONIVA05G25750, ONIVA05G24190, ONIVA01G11060, ONIVA01G11790, ONIVA03G27220, ONIVA07G05410, ONIVA10G11990, ONIVA07G11390, ONIVA01G10220, ONIVA06G12140, ONIVA03G19890, ONIVA11G19520, EPlONIG00000001687, ONIVA01G32090, ONIVA01G29810, ONIVA11G15680, ONIVA12G03560, ONIVA01G47790, ONIVA04G19970, ONIVA05G20160,
ONIVA01G31130, ONIVA11G03740, ONIVA04G24290, ONIVA11G05000, ONIVA06G26300, ONIVA01G41700, ONIVA05G03260, ONIVA09G20260, ONIVA02G25780, ONIVA03G14130, ONIVA02G05770, ONIVA04G14690, ONIVA05G11190, ONIVA09G09410, ONIVA04G19140, ONIVA03G36350, ONIVA01G22720, ONIVA01G39100, ONIVA03G02210

Regulon: ONIVA06G16920 targets
